Pathway: Nucleotide excision repair - Streptomyces gardneri
KEGG pathway sgx03420
Organism: Streptomyces gardneri (Prokaryotes > Bacteria > Actinomycetota > Streptomyces)
Derived from the reference map by orthology, which does not show that the pathway is active here.
Class: Genetic Information Processing > Replication and repair

## Genes
mfd (H4W23_16545): transcription-repair coupling factor [K03723; EC 5.6.2.4]
H4W23_35655: excinuclease ABC subunit UvrA [K03701]
uvrA (H4W23_09865): excinuclease ABC subunit UvrA [K03701]
uvrB (H4W23_09900): excinuclease ABC subunit UvrB [K03702]
uvrC (H4W23_09835): excinuclease ABC subunit UvrC [K03703]
H4W23_35415: UvrD-helicase domain-containing protein [K03657; EC 5.6.2.4]
pcrA (H4W23_24685): DNA helicase PcrA [K03657; EC 5.6.2.4]
H4W23_26650: ATP-dependent helicase [K03657; EC 5.6.2.4]
H4W23_26670: ATP-dependent DNA helicase UvrD2 [K03657; EC 5.6.2.4]
polA (H4W23_10065): DNA polymerase I [K02335; EC 2.7.7.7]
ligA (H4W23_38300): NAD-dependent DNA ligase LigA [K01972; EC 6.5.1.2]
ligA (H4W23_28065): NAD-dependent DNA ligase LigA [K01972; EC 6.5.1.2]
H4W23_22845: DEAD/DEAH box helicase [K10843; EC 5.6.2.4]
